Carnitine metabolism in Pseudomonas protegens CHA0

Class: Amine and polyamine metabolism. Proteins placed by automatic annotation (unreviewed entries).

Member: carnitine 3-dehydrogenase (EC 1.1.1.108). Genes: PFLCHA0_c57070 (A0A2C9EUU9)
  carnitine + NAD(+) = 3-dehydrocarnitine + NADH + H(+) [RHEA:19265]
